Glycerolipid metabolism in Streptomyces lincolnensis NRRL 2936
Subsystem of EMBL GEMs Streptomyces lincolnensis NRRL 2936, a genome-scale metabolic model of Streptomyces lincolnensis NRRL 2936. It holds 3 reactions and 6 genes.
The model file names no subsystems; reactions are grouped by the subsystem or pathway that their identifiers have in BiGG, VMH, KEGG or MetaCyc, so a group may be only a fragment of its pathway.

reaction | equation | compartment | EC | gene rule | PMID
ALCD19y: Alcohol dehydrogenase  glycerol  NADP | D-Glyceraldehyde + H+ + NADPH -> Glycerol + NADP+ | cytosol | 1.1.1.72 | SLINC_RS40770 [WP_067443452_1] | -
DHAK: Dihydroxyacetone kinase | ATP + Dihydroxyacetone -> ADP + Dihydroxyacetone phosphate + H+ | cytosol | 2.7.1.29 | SLINC_RS08755 [WP_067428869_1] | -
GLYALDDr: D-Glyceraldehyde dehydrogenase | D-Glyceraldehyde + H2O + NAD+ -> (R)-Glycerate + 2 H+ + NADH | cytosol | 1.2.1.3 | SLINC_RS02875 [WP_067426287_1] or exaC [WP_067427974_1] or SLINC_RS25335 [WP_067437436_1] or SLINC_RS28220 [WP_067438459_1] | -